Tricarboxylic acid cycle in Paraburkholderia lacunae

Class: Carbohydrate metabolism. Proteins placed by automatic annotation (unreviewed entries).

Sub-pathway: succinate from succinyl-CoA (ligase route)
Step 1 of 1: succinate--CoA ligase (ADP-forming) (EC 6.2.1.5); succinate--CoA ligase (GDP-forming) (EC 6.2.1.4). Genes: sucC (DLM46_27925, A0A370N1L7), sucD (DLM46_27930, A0A370N1M7), sucD (DLM46_01775, A0A370NG89), sucC (DLM46_01780, A0A370NGC3)
  succinate + ATP + CoA = succinyl-CoA + ADP + phosphate [RHEA:17661]
  GTP + succinate + CoA = succinyl-CoA + GDP + phosphate [RHEA:22120]

Sub-pathway: fumarate from succinate (eukaryal route)
Step 1 of 1: succinate dehydrogenase (EC 1.3.5.1). Genes: DLM46_24920 (A0A370N3N4)
  a quinone + succinate = fumarate + a quinol [RHEA:40523]

Sub-pathway: (S)-malate from fumarate
Step 1 of 1: fumarate hydratase (EC 4.2.1.2). Genes: fumC (DLM46_17990, A0A370N6G5)
  (S)-malate = fumarate + H2O [RHEA:12460]

Sub-pathway: oxaloacetate from (S)-malate (quinone route)
Step 1 of 1: malate dehydrogenase (quinone) (EC 1.1.5.4). Genes: mqo (DLM46_32270, A0A370MZA6), mqo (DLM46_01940, A0A370NGU4)
  (S)-malate + a quinone = a quinol + oxaloacetate [RHEA:46012]

Sub-pathway: isocitrate from oxaloacetate
Step 1 of 2: citrate synthase (unknown stereospecificity) (EC 2.3.3.16); citrate (Si)-synthase (EC 2.3.3.1). Genes: gltA (DLM46_24905, A0A370N3M6), gltA (DLM46_07625, A0A370NCS0)
  oxaloacetate + acetyl-CoA + H2O = citrate + CoA + H(+) [RHEA:16845]
Step 2 of 2: aconitate hydratase (EC 4.2.1.3); 2-methylisocitrate dehydratase (EC 4.2.1.99). Genes: acnA (DLM46_38215, A0A370MVE8)
  citrate = D-threo-isocitrate [RHEA:10336]
  (2S,3R)-3-hydroxybutane-1,2,3-tricarboxylate = 2-methyl-cis-aconitate + H2O [RHEA:17941]

Not placed at a step:
Other members. Genes: DLM46_38185 (A0A370MVD2), DLM46_38230 (A0A370MVU1), sdhD (DLM46_24925, A0A370N3N0)
